(R)-pantothenate biosynthesis in Maridesulfovibrio salexigens DSM 2638

Class: Cofactor biosynthesis. Proteins placed by automatic annotation (unreviewed entries).

Sub-pathway: (R)-pantoate from 3-methyl-2-oxobutanoate
Step 1 of 2: 3-methyl-2-oxobutanoate hydroxymethyltransferase (EC 2.1.2.11). Genes: panB (Desal_0118, C6BVH5)
  (6R)-5,10-methylene-5,6,7,8-tetrahydrofolate + 3-methyl-2-oxobutanoate + H2O = 2-dehydropantoate + (6S)-5,6,7,8-tetrahydrofolate [RHEA:11824]

Sub-pathway: beta-alanine from L-aspartate
Step 1 of 1: aspartate 1-decarboxylase (EC 4.1.1.11). Genes: panD (Desal_2246, C6BWM2)
  L-aspartate + H(+) = beta-alanine + CO2 [RHEA:19497]
